# Glutathione metabolism - Bacillus safensis
KEGG pathway bsaf00480
Organism: Bacillus safensis (Prokaryotes > Bacteria > Bacilli > Bacillus)
Genes are placed on KEGG's reference pathway by orthology. The organism may not use every step.
Class: Metabolism > Metabolism of other amino acids

[Reactions]
  5-Oxoproline => L-Glutamate. ATP + 5-Oxoproline + 2 H2O <=> ADP + Orthophosphate + L-Glutamate (R00251, EC 3.5.2.9). Catalysed by 5-oxoprolinase (ATP-hydrolysing) subunit A: BSL056_02205.
  Glutathione => Glutathione disulfide. Hydrogen peroxide + 2 Glutathione <=> Glutathione disulfide + 2 H2O (R00274, EC 1.11.1.9). Catalysed by glutathione peroxidase: BSL056_10805.
  Glutathione => Cys-Gly + L-Glutamate. Glutathione + H2O <=> Cys-Gly + L-Glutamate (R00494, EC 3.4.19.13). Catalysed by gamma-glutamyltranspeptidase / glutathione hydrolase: BSL056_06145.
  Cys-Gly => Glycine + L-Cysteine. Cys-Gly + H2O <=> L-Cysteine + Glycine (R00899, EC 3.4.11.1). Catalysed by leucyl aminopeptidase: BSL056_16160.
  Glutathione + L-Amino acid => (5-L-Glutamyl)-L-amino acid + Cys-Gly. Glutathione + L-Amino acid <=> Cys-Gly + (5-L-Glutamyl)-L-amino acid (R01262, EC 2.3.2.2). Catalysed by gamma-glutamyltranspeptidase / glutathione hydrolase: BSL056_06145.
  R-S-Glutathione => R-S-Cysteinylglycine + L-Glutamate. R-S-Glutathione + H2O <=> R-S-Cysteinylglycine + L-Glutamate (R03916, EC 2.3.2.2). Catalysed by gamma-glutamyltranspeptidase / glutathione hydrolase: BSL056_06145.
  R-S-Cysteinylglycine => S-Substituted L-cysteine + Glycine. R-S-Cysteinylglycine + H2O <=> S-Substituted L-cysteine + Glycine (R04951, EC 3.4.11.1). Catalysed by leucyl aminopeptidase: BSL056_16160.
  NADP+ => NADPH. Isocitrate + NADP+ <=> 2-Oxoglutarate + CO2 + NADPH + H+ (R00267, EC 1.1.1.42). Catalysed by isocitrate dehydrogenase: BSL056_14485.
  NADP+ => NADPH. 6-Phospho-D-gluconate + NADP+ <=> D-Ribulose 5-phosphate + CO2 + NADPH + H+ (R01528, EC 1.1.1.44). Catalysed by 6-phosphogluconate dehydrogenase: BSL056_11815.
  NADP+ => NADPH. beta-D-Glucose 6-phosphate + NADP+ <=> D-Glucono-1,5-lactone 6-phosphate + NADPH + H+ (R02736, EC 1.1.1.363, 1.1.1.49). Catalysed by glucose-6-phosphate 1-dehydrogenase: BSL056_11770.
  Putrescine => Spermidine. S-Adenosylmethioninamine + Putrescine <=> 5'-Methylthioadenosine + Spermidine (R01920, EC 2.5.1.16). Catalysed by spermidine synthase: BSL056_18550.
  Cadaverine => Aminopropylcadaverine. S-Adenosylmethioninamine + Cadaverine <=> 5'-Methylthioadenosine + Aminopropylcadaverine (R08359, EC 2.5.1.16). Catalysed by spermidine synthase: BSL056_18550.
